One subsystem of 698961.3 (emmamglass/bacterialvaginosis_interactions), a genome-scale metabolic model of Gardnerella bretellae: 3 reactions and 3 genes.
The model file names no subsystems; reactions are grouped by the subsystem or pathway that their identifiers have in BiGG, VMH, KEGG or MetaCyc, so a group may be only a fragment of its pathway.
Gene identifiers with a prefix, such as gvh:HMPREF9231_0053, appear to be sequence matches in KEGG and can belong to other species.

1. Hexokinase, EC 2.7.1.1, 2.7.1.2
   ATP + D-Glucose <-> D-glucose-6-phosphate + ADP + H+  (cytosol)
   Genes: gvh:HMPREF9231_0053

2. 1D-myo-inositol-3-phosphate lyase (isomerizing), EC 5.5.1.4
   6-O-phosphonato-alpha-D-glucopyranose -> Inositol 3-phosphate  (cytosol)
   Genes: gva:HMPREF0424_1276

3. Myo-Inositol-1(Or 4)-Monophosphatase, EC 3.1.3.25
   H2O + Inositol 3-phosphate -> Phosphate + L-Inositol  (cytosol)
   Genes: gva:HMPREF0424_0896

Genes: gvh:HMPREF9231_0053, gva:HMPREF0424_1276, gva:HMPREF0424_0896

Subsystem: Streptomycin biosynthesis